Tricarboxylic acid cycle in Aureimonas fodinaquatilis

Class: Carbohydrate metabolism. Proteins placed by automatic annotation (unreviewed entries).

Sub-pathway: isocitrate from oxaloacetate
Step 1 of 2: citrate synthase (unknown stereospecificity) (EC 2.3.3.16); citrate (Si)-synthase (EC 2.3.3.1). Genes: gltA (FPY71_08220, A0A5B0DUK1)
  oxaloacetate + acetyl-CoA + H2O = citrate + CoA + H(+) [RHEA:16845]
Step 2 of 2: aconitate hydratase (EC 4.2.1.3). Genes: acnA (FPY71_18005, A0A5B0DMX1)
  citrate = D-threo-isocitrate [RHEA:10336]
Step 2 of 2: aconitate hydratase (EC 4.2.1.3); 2-methylisocitrate dehydratase (EC 4.2.1.99). Genes: acnA (FPY71_14460, A0A5B0DUU0)
  citrate = D-threo-isocitrate [RHEA:10336]
  (2S,3R)-3-hydroxybutane-1,2,3-tricarboxylate = 2-methyl-cis-aconitate + H2O [RHEA:17941]

Sub-pathway: succinate from succinyl-CoA (ligase route)
Step 1 of 1: succinate--CoA ligase (ADP-forming) (EC 6.2.1.5); succinate--CoA ligase (GDP-forming) (EC 6.2.1.4). Genes: sucD (FPY71_18285, A0A5B0DRA3)
  succinate + ATP + CoA = succinyl-CoA + ADP + phosphate [RHEA:17661]
  GTP + succinate + CoA = succinyl-CoA + GDP + phosphate [RHEA:22120]
Step 1 of 1: succinate--CoA ligase (ADP-forming) (EC 6.2.1.5); succinate--CoA ligase (GDP-forming) (EC 6.2.1.4); malate--CoA ligase (EC 6.2.1.9). Genes: sucC (FPY71_18280, A0A5B0DRU4)
  succinate + ATP + CoA = succinyl-CoA + ADP + phosphate [RHEA:17661]
  GTP + succinate + CoA = succinyl-CoA + GDP + phosphate [RHEA:22120]
  (S)-malate + ATP + CoA = (S)-malyl-CoA + ADP + phosphate [RHEA:26193]

Sub-pathway: fumarate from succinate (eukaryal route)
Step 1 of 1: succinate dehydrogenase (EC 1.3.5.1). Genes: FPY71_14570 (A0A5B0DSF9), FPY71_14590 (A0A5B0DVC0)
  a quinone + succinate = fumarate + a quinol [RHEA:40523]

Sub-pathway: (S)-malate from fumarate
Step 1 of 1: fumarate hydratase (EC 4.2.1.2). Genes: fumC (FPY71_01805, A0A5B0DYI1)
  (S)-malate = fumarate + H2O [RHEA:12460]

Not placed at a step:
Other members. Genes: FPY71_18000 (A0A5B0DP32), sdhD (FPY71_14565, A0A5B0DTG4), FPY71_11185 (A0A5B0DYC2)
